EMBL GEMs Erythrobacter citreus LAMA 915: Cofactor and Prosthetic Group Biosynthesis
Organism: Erythrobacter citreus LAMA 915
122 reactions and 95 genes.
The model file names no subsystems; reactions are grouped by the subsystem or pathway that their identifiers have in BiGG, VMH, KEGG or MetaCyc, so a group may be only a fragment of its pathway.

1. Acyl-carrier protein synthase (ACPS1), EC 2.7.8.7
   Apoprotein + CoA → Acyl carrier protein + H+ + Adenosine 3',5'-bisphosphate  (cytosol)
   Genes: acpS [WP_050599338_1]

2. 4-amino-4-deoxychorismate synthase (ADCS), EC 2.6.1.85
   Chorismate + L-Glutamine → 4-amino-4-deoxychorismate + L-Glutamate  (cytosol)
   Genes: WP_050601644.1

3. 4-aminobenzoate synthase (ADCL), EC 4.1.3.38
   4-amino-4-deoxychorismate → 4-Aminobenzoate + H+ + Pyruvate  (cytosol)
   Genes: WP_050599983.1 or WP_050601644.1

4. Dihydropteroate synthase (DHPS2), EC 2.5.1.15
   4-Aminobenzoate + 6-hydroxymethyl-dihydropterin pyrophosphate → Dihydropteroate + Diphosphate  (cytosol)
   Genes: WP_050599819.1

5. Dihydrofolate synthase (DHFS), EC 6.3.2.17
   ATP + Dihydropteroate + L-Glutamate → ADP + 7,8-Dihydrofolate + H+ + Phosphate  (cytosol)
   Genes: WP_050601078.1

6. Dihydrofolate reductase (DHFR), EC 1.5.1.3
   7,8-Dihydrofolate + H+ + NADPH ⇌ NADP+ + 5,6,7,8-Tetrahydrofolate  (cytosol)
   Genes: WP_050601039.1 or WP_050601417.1

7. 1-deoxy-D-xylulose 5-phosphate synthase (DXPS), EC 2.2.1.7
   Glyceraldehyde 3-phosphate + H+ + Pyruvate → CO2 + 1-deoxy-D-xylulose 5-phosphate  (cytosol)

8. 1-deoxy-D-xylulose reductoisomerase (DXPRIi), EC 1.1.1.267
   1-deoxy-D-xylulose 5-phosphate + H+ + NADPH → 2-C-methyl-D-erythritol 4-phosphate + NADP+  (cytosol)
   Genes: WP_050600010.1

9. 2-C-methyl-D-erythritol 4-phosphate cytidylyltransferase (MEPCT), EC 2.7.7.60
   2-C-methyl-D-erythritol 4-phosphate + CTP + H+ → 4-(cytidine 5'-diphospho)-2-C-methyl-D-erythritol + Diphosphate  (cytosol)
   Genes: WP_050601295.1

10. 4-(cytidine 5'-diphospho)-2-C-methyl-D-erythritol kinase (CDPMEK), EC 2.7.1.148
   4-(cytidine 5'-diphospho)-2-C-methyl-D-erythritol + ATP → 2-phospho-4-(cytidine 5'-diphospho)-2-C-methyl-D-erythritol + ADP + H+  (cytosol)
   Genes: WP_050601186.1

11. 2-C-methyl-D-erythritol 2,4-cyclodiphosphate synthase (MECDPS), EC 4.6.1.12
   2-phospho-4-(cytidine 5'-diphospho)-2-C-methyl-D-erythritol → 2-C-methyl-D-erythritol 2,4-cyclodiphosphate + CMP  (cytosol)
   Genes: WP_050601295.1

12. 2C-methyl-D-erythritol 2,4 cyclodiphosphate dehydratase (MECDPDH2)
   2-C-methyl-D-erythritol 2,4-cyclodiphosphate + NADH → 1-hydroxy-2-methyl-2-(E)-butenyl 4-diphosphate + H2O + NAD+  (cytosol)
   Genes: ispG [WP_050599451_1]

13. 1-hydroxy-2-methyl-2-(E)-butenyl 4-diphosphate reductase (dmpp) (DMPPS), EC 1.17.1.2
   H+ + 1-hydroxy-2-methyl-2-(E)-butenyl 4-diphosphate + NADH → Dimethylallyl diphosphate + H2O + NAD+  (cytosol)
   Genes: WP_050600777.1 or rpsA [WP_050601094_1]

14. Dimethylallyltranstransferase (DMATT), EC 2.5.1.1
   Dimethylallyl diphosphate + Isopentenyl diphosphate → Geranyl diphosphate + Diphosphate  (cytosol)
   Genes: WP_050600070.1 or WP_050600721.1

15. Geranyltranstransferase (GRTT), EC 2.5.1.10
   Geranyl diphosphate + Isopentenyl diphosphate → Farnesyl diphosphate + Diphosphate  (cytosol)
   Genes: WP_050600070.1 or WP_050600721.1 or WP_050600921.1

16. Heme O synthase (HEMEOS), EC 2.5.1.-
   Farnesyl diphosphate + H2O + Protoheme → Heme O + Diphosphate  (cytosol)
   Genes: WP_050599377.1

17. Octaprenyl pyrophosphate synthase (OCTDPS), EC 2.5.1.90
   Farnesyl diphosphate + 5 Isopentenyl diphosphate → All-trans-Octaprenyl diphosphate + 5 Diphosphate  (cytosol)
   Genes: WP_050600070.1

18. 1,4-dihydroxy-2-naphthoate octaprenyltransferase (DHNAOT)
   1,4-Dihydroxy-2-naphthoate + All-trans-Octaprenyl diphosphate → 2-Demethylmenaquinone 8 + CO2 + H+ + Diphosphate  (cytosol)

19. S-adenosylmethione:2-demethylmenaquinone methyltransferase (AMMQT8_2)
   2-Demethylmenaquinone 8 + S-Adenosyl-L-methionine → S-Adenosyl-L-homocysteine + H+ + Menaquinone 8  (cytosol)
   Genes: WP_050599478.1

20. L-aspartate oxidase (ASPO4)
   L-Aspartate + Menaquinone 8 → H+ + Iminoaspartate + Menaquinol 8  (cytosol)
   Genes: WP_050601683.1

21. Quinolinate synthase (QULNS), EC 2.5.1.72
   Dihydroxyacetone phosphate + Iminoaspartate → 2 H2O + Phosphate + Quinolinate  (cytosol)
   Genes: WP_050600880.1

22. Nicotinate-nucleotide diphosphorylase (carboxylating) (NNDPR), EC 2.4.2.19
   2 H+ + 5-Phospho-alpha-D-ribose 1-diphosphate + Quinolinate → CO2 + Nicotinate D-ribonucleotide + Diphosphate  (cytosol)
   Genes: WP_050601537.1

23. 1,4-dihydroxy-2-naphthoate octaprenyltransferase (DHNAOT4), EC 2.5.1.74
   1,4-Dihydroxy-2-naphthoate + H+ + All-trans-Octaprenyl diphosphate → 2-Demethylmenaquinol 8 + CO2 + Diphosphate  (cytosol)

24. S-adenosylmethione:2-demthylmenaquinole methyltransferase (menaquinone 8) (AMMQLT8), EC 2.1.1.163
   2-Demethylmenaquinol 8 + S-Adenosyl-L-methionine → S-Adenosyl-L-homocysteine + H+ + Menaquinol 8  (cytosol)
   Genes: WP_050599478.1 or QOZ97_RS04100 [WP_050601212_1]

25. Hydroxybenzoate octaprenyltransferase (HBZOPT), EC 2.5.1.39
   4-Hydroxybenzoate + All-trans-Octaprenyl diphosphate → 3-Octaprenyl-4-hydroxybenzoate + Diphosphate  (cytosol)
   Genes: WP_050599303.1

26. Octaprenyl-hydroxybenzoate decarboxylase (OPHBDC), EC 4.1.1.98
   3-Octaprenyl-4-hydroxybenzoate + H+ → 2-Octaprenylphenol + CO2  (cytosol)

27. 2-Octaprenylphenol hydroxylase (OPHHX)
   2-Octaprenylphenol + 0.5 O2 → 2-Octaprenyl-6-hydroxyphenol  (cytosol)
   Genes: WP_050599477.1

28. Undecaprenyl diphosphate synthase (UDCPDPS), EC 2.5.1, 2.5.1.31, 2.5.1.
   Farnesyl diphosphate + 8 Isopentenyl diphosphate → 8 Diphosphate + Undecaprenyl diphosphate  (cytosol)
   Genes: WP_083437304.1

29. 1-hydroxy-2-methyl-2-(E)-butenyl 4-diphosphate reductase (ipdp) (IPDPS), EC 1.17.1.2
   H+ + 1-hydroxy-2-methyl-2-(E)-butenyl 4-diphosphate + NADH → H2O + Isopentenyl diphosphate + NAD+  (cytosol)
   Genes: WP_050600777.1 or rpsA [WP_050601094_1]

30. Pyridoxine 5'-phosphate synthase (PDX5PS)
   1-deoxy-D-xylulose 5-phosphate + NAD+ + O-Phospho-4-hydroxy-L-threonine → CO2 + H+ + 2 H2O + NADH + Pyridoxine 5'-phosphate + Phosphate  (cytosol)
   Genes: WP_083437323.1 or (WP_050599337.1 and WP_083437323.1)

31. Pyridoxine 5'-phosphate oxidase (PDX5POi), EC 1.4.3.5
   O2 + Pyridoxine 5'-phosphate → Hydrogen peroxide + Pyridoxal 5'-phosphate  (cytosol)
   Genes: WP_050601437.1

32. D-alanine transaminase (ALATA_D2)
   D-Alanine + Pyridoxal 5'-phosphate → Pyridoxamine 5'-phosphate + Pyruvate  (cytosol)
   Genes: WP_050600622.1

33. Hypothetical enyme (HYPOE), EC 3.1.3.74
   H2O + Pyridoxamine 5'-phosphate → Phosphate + Pyridoxamine  (cytosol)

34. Pyridoxamine 5'-phosphate oxidase (PYAM5PO), EC 1.4.3.5
   H2O + O2 + Pyridoxamine 5'-phosphate → Hydrogen peroxide + Ammonium + Pyridoxal 5'-phosphate  (cytosol)
   Genes: WP_050601437.1

35. Alanine transaminase (ALATA_L2)
   L-Alanine + Pyridoxal 5'-phosphate → Pyridoxamine 5'-phosphate + Pyruvate  (cytosol)
   Genes: WP_050600622.1

36. Thiazole phosphate synthesis (THZPSN3)
   ATP + Dehydroglycine + 1-deoxy-D-xylulose 5-phosphate + H+ + IscS with bound sulfur + NADPH → 4-Methyl-5-(2-phosphoethyl)-thiazole + AMP + CO2 + 2 H2O + IscS sulfur acceptor protein + NADP+ + Diphosphate  (cytosol)

37. Thiamine-phosphate diphosphorylase (TMPPP), EC 2.5.1.3
   2-Methyl-4-amino-5-hydroxymethylpyrimidine diphosphate + 4-Methyl-5-(2-phosphoethyl)-thiazole + H+ → Diphosphate + Thiamin monophosphate  (cytosol)
   Genes: WP_050599702.1 or WP_050601654.1

38. Thiamine-phosphate kinase (TMPK), EC 2.7.4.16
   ATP + Thiamin monophosphate → ADP + Thiamine diphosphate  (cytosol)
   Genes: WP_050599357.1

39. ISC Cysteine desulfuration (ICYSDS)
   L-Cysteine + IscS sulfur acceptor protein → L-Alanine + IscS with bound sulfur  (cytosol)
   Genes: WP_050599835.1

40. Gamma-glutamylcysteine synthetase (GLUCYS), EC 6.3.2.2
   ATP + L-Cysteine + L-Glutamate → ADP + Gamma-L-Glutamyl-L-cysteine + H+ + Phosphate  (cytosol)

41. Glutathione synthetase (GTHS), EC 6.3.2.3
   ATP + Gamma-L-Glutamyl-L-cysteine + Glycine → ADP + Reduced glutathione + H+ + Phosphate  (cytosol)
   Genes: WP_050600545.1

42. Formaldehyde glutathione ligase (spontaneous) (FALGTHLs), EC 4.4.1.22
   Formaldehyde + Reduced glutathione ⇌ Hydroxymethylglutathione  (cytosol)
   Genes: none (spontaneous)

43. Formaldehyde dehydrogenase (FALDH2), EC 1.1.1, 1.1.1.284
   Hydroxymethylglutathione + NAD+ ⇌ S-Formylglutathione + H+ + NADH  (cytosol)
   Genes: QOZ97_RS01815 [WP_050599965_1]

44. S-Formylglutathione hydralase (SFGTHi), EC 3.1.2.12
   S-Formylglutathione + H2O → Formate + Reduced glutathione + H+  (cytosol)
   Genes: WP_050599719.1

45. Glutathione oxidoreductase (GTHOr), EC 1.8.1.7
   Oxidized glutathione + H+ + NADPH ⇌ 2 Reduced glutathione + NADP+  (cytosol)
   Genes: WP_050599257.1 or WP_050601838.1

46. Glutamyl-tRNA synthetase (GLUTRS), EC 6.1.1.24
   ATP + L-Glutamate + TRNA (Glu) → AMP + L-Glutamyl-tRNA(Glu) + Diphosphate  (cytosol)
   Genes: WP_050601244.1 or WP_050601758.1

47. Glutamyl-tRNA reductase (GLUTRR), EC 1.2.1.70
   L-Glutamyl-tRNA(Glu) + H+ + NADPH → L-Glutamate 1-semialdehyde + NADP+ + TRNA (Glu)  (cytosol)

48. Glutamate-1-semialdehyde aminotransferase (G1SAT), EC 5.4.3.8
   L-Glutamate 1-semialdehyde ⇌ 5-Amino-4-oxopentanoate  (cytosol)

49. Porphobilinogen synthase (PPBNGS), EC 4.2.1.24
   2 5-Amino-4-oxopentanoate → H+ + 2 H2O + Porphobilinogen  (cytosol)
   Genes: WP_050601462.1

50. Hydroxymethylbilane synthase (HMBS), EC 4.3.1.8
   H2O + 4 Porphobilinogen → Hydroxymethylbilane + 4 Ammonium  (cytosol)
   Genes: WP_083437322.1

51. Uroporphyrinogen-III synthase (UPP3S), EC 4.2.1.75
   Hydroxymethylbilane → H2O + Uroporphyrinogen III  (cytosol)

52. Uroporphyrinogen methyltransferase (UPP3MT), EC 2.1.1.107
   2 S-Adenosyl-L-methionine + Uroporphyrinogen III → 2 S-Adenosyl-L-homocysteine + Dihydrosirohydrochlorin + H+  (cytosol)
   Genes: WP_050600200.1 or WP_083437270.1

53. Sirohydrochlorin dehydrogenase (NAD) (SHCHD2), EC 1.3.1.76
   Dihydrosirohydrochlorin + NAD+ → H+ + NADH + Sirohydrochlorin  (cytosol)
   Genes: WP_050600200.1

54. Sirohydrochlorin ferrochelatase (SHCHF), EC 4.99.1.4
   Fe2+ + Sirohydrochlorin → 3 H+ + Siroheme  (cytosol)
   Genes: WP_050600200.1

55. Uroporphyrinogen decarboxylase (uroporphyrinogen III) (UPPDC1), EC 4.1.1.37
   4 H+ + Uroporphyrinogen III → 4 CO2 + Coproporphyrinogen III  (cytosol)
   Genes: WP_050601485.1

56. Coproporphyrinogen oxidase (O2 required) (CPPPGO), EC 1.3.3.3
   Coproporphyrinogen III + 2 H+ + O2 → 2 CO2 + 2 H2O + Protoporphyrinogen IX  (cytosol)
   Genes: WP_050600985.1

57. Protoporphyrinogen oxidase (aerobic) (PPPGO), EC 1.3.3.4
   1.5 O2 + Protoporphyrinogen IX → 3 H2O + Protoporphyrin  (cytosol)
   Genes: WP_050601727.1

58. Ferrochelatase (FCLT), EC 4.99.1.1
   Fe2+ + Protoporphyrin → 2 H+ + Protoheme  (cytosol)
   Genes: WP_050599732.1

59. Oxygen Independent coproporphyrinogen-III oxidase (CPPPGO2), EC 1.3.99.22
   2 S-Adenosyl-L-methionine + Coproporphyrinogen III → 2 CO2 + 2 5'-Deoxyadenosine + 2 L-Methionine + Protoporphyrinogen IX  (cytosol)
   Genes: WP_050600542.1 or WP_050601353.1

60. 5'-deoxyadenosine nuclosidase (5DOAN)
   5'-Deoxyadenosine + H2O → 5'-deoxyribose + Adenine  (cytosol)

61. O-Phospho-4-hydroxy-L-threonine:2-oxoglutarate aminotransferase (OHPBAT), EC 2.6.1.52
   L-Glutamate + 2-Oxo-3-hydroxy-4-phosphobutanoate ⇌ 2-Oxoglutarate + O-Phospho-4-hydroxy-L-threonine  (cytosol)

62. 4-Hydroxy-L-threonine synthase (4HTHRS), EC 4.2.3.1
   H2O + O-Phospho-4-hydroxy-L-threonine → 4-Hydroxy-L-threonine + Phosphate  (cytosol)
   Genes: WP_050599330.1

63. 4-Hydroxy-L-threonine kinase (4HTHRK), EC 2.7.1
   4-Hydroxy-L-threonine + ATP → ADP + H+ + O-Phospho-4-hydroxy-L-threonine  (cytosol)

64. 4-amino-2-methyl-5-phosphomethylpyrimidine synthetase (AMPMS)
   5-amino-1-(5-phospho-D-ribosyl)imidazole + H2O → 4-Amino-2-methyl-5-phosphomethylpyrimidine + 2 Formate + 4 H+  (cytosol)
   Genes: WP_050599602.1

65. Phosphomethylpyrimidine kinase (PMPK), EC 2.7.4.7
   4-Amino-2-methyl-5-phosphomethylpyrimidine + ATP → 2-Methyl-4-amino-5-hydroxymethylpyrimidine diphosphate + ADP  (cytosol)
   Genes: WP_050599702.1

66. 4-amino-2-methyl-5-phosphomethylpyrimidine synthetase (AMPMS2)
   5-amino-1-(5-phospho-D-ribosyl)imidazole + H2O + NAD+ → 4-Amino-2-methyl-5-phosphomethylpyrimidine + 2 Formate + 3 H+ + NADH  (cytosol)
   Genes: WP_050599602.1

67. Aspartate 1-decarboxylase (ASP1DC), EC 4.1.1.15
   L-Aspartate + H+ → Beta-Alanine + CO2  (cytosol)

68. Pantothenate synthase (PANTS), EC 6.3.2.1
   Beta-Alanine + ATP + (R)-Pantoate → AMP + H+ + (R)-Pantothenate + Diphosphate  (cytosol)
   Genes: WP_050601802.1

69. Pantothenate kinase (PNTK), EC 2.7.1.33
   ATP + (R)-Pantothenate → D-4'-Phosphopantothenate + ADP + H+  (cytosol)
   Genes: WP_050601236.1

70. Phosphopantothenate-cysteine ligase (PPNCL2), EC 6.3.2.5
   D-4'-Phosphopantothenate + CTP + L-Cysteine → N-((R)-4-Phosphopantothenoyl)-L-cysteine + CMP + H+ + Diphosphate  (cytosol)
   Genes: WP_083437260.1

71. Phosphopantothenoylcysteine decarboxylase (PPCDC), EC 4.1.1.36
   N-((R)-4-Phosphopantothenoyl)-L-cysteine + H+ → CO2 + Pantetheine 4'-phosphate  (cytosol)
   Genes: WP_083437260.1

72. Pantetheine-phosphate adenylyltransferase (PTPATi), EC 2.7.7.3
   ATP + H+ + Pantetheine 4'-phosphate → Dephospho-CoA + Diphosphate  (cytosol)
   Genes: WP_050600634.1

73. Dephospho-CoA kinase (DPCOAK), EC 2.7.1.24
   ATP + Dephospho-CoA → ADP + CoA + H+  (cytosol)
   Genes: WP_050601488.1

74. L-aspartate oxidase (ASPO3)
   L-Aspartate + Ubiquinone-8 → H+ + Iminoaspartate + Ubiquinol-8  (cytosol)
   Genes: WP_050601683.1

75. L-aspartate oxidase (ASPO5), EC 1.5.99
   L-Aspartate + Fumarate → H+ + Iminoaspartate + Succinate  (cytosol)
   Genes: WP_050601683.1

76. L-aspartate oxidase (ASPO6), EC 1.4.3.16
   L-Aspartate + O2 → H+ + Hydrogen peroxide + Iminoaspartate  (cytosol)
   Genes: WP_050601683.1

77. Biotin synthase (ala-L producing) (BTS2)
   L-Cysteine + Dethiobiotin → L-Alanine + Biotin + 2 H+  (cytosol)
   Genes: WP_050599932.1

78. Biotin synthase (BTS3r), EC 2.8.1.6
   Dethiobiotin + 2 Sulfur ⇌ Biotin + Hydrogen sulfide  (cytosol)

79. Biotin synthase (BTS4), EC 2.8.1.6
   S-Adenosyl-L-methionine + Dethiobiotin + Sulfur → Biotin + 5'-Deoxyadenosine + H+ + L-Methionine  (cytosol)
   Genes: WP_050599932.1

80. 3,4-Dihydroxy-2-butanone-4-phosphate synthase (DB4PS), EC 4.1.99.12
   D-Ribulose 5-phosphate → 3,4-dihydroxy-2-butanone 4-phosphate + Formate + H+  (cytosol)
   Genes: WP_082835737.1 or WP_083437427.1

81. Riboflavin synthase (RBFSa), EC 2.5.1.78
   4-(1-D-Ribitylamino)-5-aminouracil + 3,4-dihydroxy-2-butanone 4-phosphate → 6,7-Dimethyl-8-(1-D-ribityl)lumazine + 2 H2O + Phosphate  (cytosol)
   Genes: ribH [WP_050600603_1] or (WP_050599193.1 and ribH [WP_050600603_1])

82. Riboflavin synthase (RBFSb), EC 2.5.1.9
   2 6,7-Dimethyl-8-(1-D-ribityl)lumazine → 4-(1-D-Ribitylamino)-5-aminouracil + Riboflavin  (cytosol)
   Genes: WP_050599193.1 or ribH [WP_050600603_1] or (WP_050599193.1 and ribH [WP_050600603_1])

83. Riboflavin kinase (RBFK), EC 2.7.1.26
   ATP + Riboflavin → ADP + FMN + H+  (cytosol)
   Genes: WP_050601418.1 or WP_083437259.1

84. FMN adenylyltransferase (FMNAT), EC 2.7.7.2
   ATP + FMN + H+ → FAD + Diphosphate  (cytosol)
   Genes: WP_050601418.1

85. FMN reductase (FMNRx), EC 1.5.1.42
   FMN + H+ + NADH → Reduced FMN + NAD+  (cytosol)
   Genes: QOZ97_RS07770 [WP_050600885_1]

86. 1,4-dihydroxy-2-napthoyl-CoA synthase (DHNCOAS)
   H+ + O-Succinylbenzoyl-CoA → 1,4-dihydroxy-2-napthoyl-CoA + H2O  (cytosol)

87. 1,4-dihydroxy-2-napthoyl-CoA thioesterase (DHNCOAT)
   1,4-dihydroxy-2-napthoyl-CoA + H2O → CoA + 1,4-Dihydroxy-2-naphthoate + H+  (cytosol)
   Genes: QOZ97_RS08585 [WP_050599512_1]

88. Erythrose 4-phosphate dehydrogenase (E4PD), EC 1.2.1.72
   D-Erythrose 4-phosphate + H2O + NAD+ ⇌ 4-Phospho-D-erythronate + 2 H+ + NADH  (cytosol)
   Genes: WP_050600694.1

89. Erythronate 4-phosphate (4per) dehydrogenase (PERD), EC 1.1.1.290
   4-Phospho-D-erythronate + NAD+ ⇌ H+ + NADH + 2-Oxo-3-hydroxy-4-phosphobutanoate  (cytosol)
   Genes: WP_050599869.1

90. FAD reductase (FADRx), EC 1.5.1.45
   FAD + H+ + NADH → FADH2 + NAD+  (cytosol)
   Genes: QOZ97_RS00085 [WP_050600115_1]

91. GDP diphosphokinase (GDPDPK), EC 2.7.6.5
   ATP + GDP → AMP + H+ + Guanosine 3',5'-bis(diphosphate)  (cytosol)
   Genes: WP_050601029.1

92. Guanosine-3',5'-bis(diphosphate) 3'-diphosphatase (PPGPPDP), EC 3.1.7.2
   H2O + Guanosine 3',5'-bis(diphosphate) → GDP + Diphosphate  (cytosol)
   Genes: WP_050601029.1

93. GTP cyclohydrolase I (GTPCI), EC 3.5.4.16
   GTP + H2O → 2-Amino-4-hydroxy-6-(erythro-1,2,3-trihydroxypropyl)dihydropteridine triphosphate + Formate + H+  (cytosol)
   Genes: WP_050599918.1 or WP_050600195.1

94. Dihydroneopterin triphosphate pyrophosphatase (DNTPPA), EC 3.6.1.67
   2-Amino-4-hydroxy-6-(erythro-1,2,3-trihydroxypropyl)dihydropteridine triphosphate + H2O → Dihydroneopterin monophosphate + H+ + Diphosphate  (cytosol)
   Genes: WP_050600926.1 or WP_050601276.1 or WP_050601631.1 or QOZ97_RS04365 [WP_082835416_1] or WP_082835642.1

95. Dihydroneopterin monophosphate dephosphorylase (DNMPPA), EC 3.6.1.-
   Dihydroneopterin monophosphate + H2O → Dihydroneopterin + Phosphate  (cytosol)
   Genes: WP_050601276.1 or WP_050601631.1 or QOZ97_RS04365 [WP_082835416_1]

96. Dihydroneopterin aldolase reversible (DHNPA2r), EC 4.1.2.25
   Dihydroneopterin ⇌ 6-hydroxymethyl dihydropterin + Glycolaldehyde  (cytosol)
   Genes: fsa [WP_050600282_1]

97. 6-hydroxymethyl-dihydropterin pyrophosphokinase (HPPK2), EC 2.7.6.3
   6-hydroxymethyl dihydropterin + ATP → 6-hydroxymethyl-dihydropterin pyrophosphate + AMP + H+  (cytosol)

98. GTP cyclohydrolase II (25drapp) (GTPCII2), EC 3.5.4.25
   GTP + 3 H2O → 2,5-Diamino-6-(ribosylamino)-4-(3H)-pyrimidinone 5'-phosphate + Formate + 2 H+ + Diphosphate  (cytosol)
   Genes: WP_082835737.1 or WP_083437427.1

99. Diaminohydroxyphosphoribosylaminopryrimidine deaminase (25drapp) (DHPPDA2), EC 3.5.4.26
   2,5-Diamino-6-(ribosylamino)-4-(3H)-pyrimidinone 5'-phosphate + H+ + H2O → 5-Amino-6-(5'-phosphoribosylamino)uracil + Ammonium  (cytosol)
   Genes: WP_083437238.1

100. 5-amino-6-(5-phosphoribosylamino)uracil reductase (APRAUR), EC 1.1.1.193
   5-Amino-6-(5'-phosphoribosylamino)uracil + H+ + NADPH → 5-Amino-6-(5'-phosphoribitylamino)uracil + NADP+  (cytosol)
   Genes: WP_083437238.1

101. Pyrimidine phosphatase (PMDPHT), EC 3.1.3.-
   5-Amino-6-(5'-phosphoribitylamino)uracil + H2O → 4-(1-D-Ribitylamino)-5-aminouracil + Phosphate  (cytosol)

102. GTP diphosphokinase (GTPDPK), EC 2.7.6.5
   ATP + GTP → AMP + Guanosine 3'-diphosphate 5'-triphosphate + H+  (cytosol)
   Genes: WP_050601029.1

103. Guanosine 3'-diphosphate 5'-triphosphate 3'-diphosphatase (GDPTPDP), EC 3.1.7.2
   Guanosine 3'-diphosphate 5'-triphosphate + H2O → GTP + Diphosphate  (cytosol)
   Genes: WP_050601029.1

104. Hydroxymethylpyrimidine kinase (ATP) (HMPK1), EC 2.7.1.49
   4-Amino-5-hydroxymethyl-2-methylpyrimidine + ATP → 4-Amino-2-methyl-5-phosphomethylpyrimidine + ADP + H+  (cytosol)
   Genes: WP_050599702.1

105. Lipoyl(octanoyl) transferase (LIPOCT)
   H+ + Octanoyl-ACP (n-C8:0ACP) → Acyl carrier protein + Octanoate (protein bound)  (cytosol)
   Genes: WP_050600888.1

106. Lipoate synthase (LIPOS)
   [4Fe-4S] iron-sulfur cluster + 2 S-Adenosyl-L-methionine + H+ + NAD+ + Octanoate (protein bound) → [2Fe-2S] iron-sulfur cluster + 2 5'-Deoxyadenosine + 2 Fe2+ + Lipoate (protein bound) + 2 L-Methionine + NADH  (cytosol)
   Genes: WP_050601356.1

107. Biotin synthase (BTS5)
   [2Fe-2S] iron-sulfur cluster + S-Adenosyl-L-methionine + Dethiobiotin → [2Fe-1S] desulfurated iron-sulfur cluster + Biotin + 5'-Deoxyadenosine + H+ + L-Methionine  (cytosol)
   Genes: WP_050599932.1

108. SUF [2Fe-2S] regeneration (S2FE2SR)
   [2Fe-1S] desulfurated iron-sulfur cluster + ATP + H2O + SufBCD scaffold complex + SufSE with bound sulfur → ADP + 5 H+ + Phosphate + SufBCD with bound [2Fe-2S] cluster + SufSE sulfur acceptor complex  (cytosol)
   Genes: QOZ97_RS13885 [WP_050600168_1] and WP_050601518.1 and sufC [WP_050601520_1] and WP_050601521.1 and WP_050601522.1

109. SUF [2Fe-2S] Synthesis II (S2FE2SS2)
   ATP + FADH2 + 2 Fe2+ + H2O + SufBCD with bound [2Fe-2S] cluster + 2 SufSE with bound sulfur → ADP + FAD + 7 H+ + Phosphate + SufBCD with two bound [2Fe-2S] clusters + 2 SufSE sulfur acceptor complex  (cytosol)

110. SUF [4Fe-4S] Reduction (S4FE4SR)
   FADH2 + 2 H+ + SufBCD with two bound [2Fe-2S] clusters → FAD + SufBCD with bound [4Fe-4S] cluster  (cytosol)
   Genes: WP_050601518.1 and sufC [WP_050601520_1] and WP_050601521.1

111. SUF [4Fe-4S] Transfer (S4FE4ST)
   4 H+ + SufBCD with bound [4Fe-4S] cluster → [4Fe-4S] iron-sulfur cluster + SufBCD scaffold complex  (cytosol)
   Genes: WP_050601518.1 and sufC [WP_050601520_1] and WP_050601521.1 and WP_050601524.1

112. SUF Cysteine desulfuration (SCYSDS)
   L-Cysteine + SufSE sulfur acceptor complex → L-Alanine + SufSE with bound sulfur  (cytosol)
   Genes: QOZ97_RS13885 [WP_050600168_1] and WP_050601522.1

113. SUF [2Fe-2S] Transfer (S2FE2ST)
   4 H+ + SufBCD with bound [2Fe-2S] cluster → [2Fe-2S] iron-sulfur cluster + SufBCD scaffold complex  (cytosol)
   Genes: WP_050601518.1 and sufC [WP_050601520_1] and WP_050601521.1 and WP_050601524.1

114. 3-methyl-2-oxobutanoate hydroxymethyltransferase (MOHMT), EC 2.1.2.11
   3-Methyl-2-oxobutanoate + H2O + 5,10-Methylenetetrahydrofolate → 2-Dehydropantoate + 5,6,7,8-Tetrahydrofolate  (cytosol)
   Genes: WP_050600670.1

115. 2-dehydropantoate 2-reductase (DPR), EC 1.1.1.169
   2-Dehydropantoate + H+ + NADPH → NADP+ + (R)-Pantoate  (cytosol)
   Genes: ilvC [WP_050600646_1]

116. NAD diphosphatase (NADDP), EC 3.6.1.9
   H2O + NAD+ → AMP + 2 H+ + NMN  (cytosol)
   Genes: WP_050600303.1 or WP_050601146.1

117. NMN nucleosidase (NMNN), EC 3.2.2.14
   H2O + NMN → H+ + Nicotinamide + Alpha-D-Ribose 5-phosphate  (cytosol)

118. Nicotinamidase (NNAM), EC 3.5.1.19
   H2O + Nicotinamide → Nicotinate + Ammonium  (cytosol)
   Genes: WP_083437330.1

119. NAD kinase (NADK), EC 2.7.1.23
   ATP + NAD+ → ADP + H+ + NADP+  (cytosol)
   Genes: WP_050599904.1

120. Nmn hydrolysis (NMNR), EC 3.1.3.5
   H2O + NMN → Phosphate + N Ribosylnicotinamide C11H15N2O5  (extracellular space)
   Genes: WP_050599542.1

121. Pyridoxal kinase (PYDXK), EC 2.7.1.35
   ATP + Pyridoxal → ADP + H+ + Pyridoxal 5'-phosphate  (cytosol)

122. Tyrosine lyase (TYRL), EC 4.1.99.19
   S-Adenosyl-L-methionine + NADPH + L-Tyrosine → P-Cresol + 5'-Deoxyadenosine + Dehydroglycine + H+ + L-Methionine + NADP+  (cytosol)
   Genes: WP_082835636.1

Genes: WP_050599330.1, acpS, WP_050599983.1, WP_050601644.1, WP_050600622.1, WP_050599478.1, QOZ97_RS04100, WP_050599602.1, WP_083437238.1, WP_050601683.1, WP_050599932.1, WP_050601186.1, WP_050600985.1, WP_050600542.1, WP_050601353.1, WP_082835737.1, WP_083437427.1, WP_050601039.1, WP_050601417.1, WP_050601078.1, QOZ97_RS08585, fsa, WP_050599819.1, WP_050600070.1, WP_050600721.1, WP_050600777.1, rpsA, WP_050601276.1, WP_050601631.1, QOZ97_RS04365, WP_050600926.1, WP_082835642.1, WP_050601488.1, ilvC, WP_050600010.1, WP_050600694.1, QOZ97_RS00085, QOZ97_RS01815, WP_050599732.1, WP_050601418.1, QOZ97_RS07770, WP_050601029.1, WP_050601244.1, WP_050601758.1, WP_050600921.1, WP_050599257.1, WP_050601838.1, WP_050600545.1, WP_050599918.1, WP_050600195.1, WP_050599303.1, WP_050599377.1, WP_083437322.1, WP_050599702.1, WP_050599835.1, WP_050600888.1, WP_050601356.1, ispG, WP_050601295.1, WP_050600670.1, WP_050600303.1, WP_050601146.1, WP_050599904.1, WP_050599542.1, WP_083437330.1, WP_050601537.1, WP_050599477.1, WP_050601802.1, WP_050601437.1, WP_083437323.1, WP_050599337.1, WP_050599869.1, WP_050601236.1, WP_050601462.1, WP_083437260.1, WP_050601727.1, WP_050600634.1, WP_050600880.1, WP_083437259.1, ribH, WP_050599193.1, QOZ97_RS13885, WP_050601518.1, sufC, WP_050601521.1, WP_050601522.1, WP_050601524.1, WP_050599719.1, WP_050600200.1, WP_050599357.1, WP_050601654.1, WP_082835636.1, WP_083437304.1, WP_083437270.1, WP_050601485.1